Organism: Durio zibethinus
Source: MapMan bin assignment (PLAZA 5.0)

Genes assigned to this bin (1):
- Duzib052G0353

MapMan bin: Amino acid metabolism > biosynthesis > pyruvate family > pyruvate-derived amino acids > leucine > isopropylmalate isomerase heterodimer > small subunit
Identifier: 4.1.3.2.5.2.2
Parent bin: Amino acid metabolism > biosynthesis > pyruvate family > pyruvate-derived amino acids > leucine > isopropylmalate isomerase heterodimer
